Protein biosynthesis > mRNA quality control > NGD No-Go Decay > Ribosome-associated Quality Control (RQC) complex
Solanum tuberosum, MapMan bin assignment (PLAZA 5.0)

Identifier: 17.3.3.2
Parent bin: Protein biosynthesis > mRNA quality control > NGD No-Go Decay
Child terms with annotated genes: Protein biosynthesis > mRNA quality control > NGD No-Go Decay > Ribosome-associated Quality Control (RQC) complex > E3 ubiquitin ligase component LTN1 (1); Protein biosynthesis > mRNA quality control > NGD No-Go Decay > Ribosome-associated Quality Control (RQC) complex > component RQC2 (2)

Protein biosynthesis > mRNA quality control > NGD No-Go Decay > Ribosome-associated Quality Control (RQC) complex > E3 ubiquitin ligase component LTN1 (1):
PGSC0003DMG402017675

Protein biosynthesis > mRNA quality control > NGD No-Go Decay > Ribosome-associated Quality Control (RQC) complex > component RQC2 (2):
- PGSC0003DMG401001235
- PGSC0003DMG402001235
